Cell cycle organisation > mitosis and meiosis > meiotic recombination > meiotic crossover > class II interference-insensitive crossover pathway > MUS81-dependent pathway > MUS81-EME1 Holliday junction cleavage heterodimer
Asparagus officinalis, MapMan bin assignment (PLAZA 5.0)

Identifier: 13.3.5.5.2.1.1
Parent bin: Cell cycle organisation > mitosis and meiosis > meiotic recombination > meiotic crossover > class II interference-insensitive crossover pathway > MUS81-dependent pathway
Child terms with annotated genes: Cell cycle organisation > mitosis and meiosis > meiotic recombination > meiotic crossover > class II interference-insensitive crossover pathway > MUS81-dependent pathway > MUS81-EME1 Holliday junction cleavage heterodimer > component EME1 (1)

Cell cycle organisation > mitosis and meiosis > meiotic recombination > meiotic crossover > class II interference-insensitive crossover pathway > MUS81-dependent pathway > MUS81-EME1 Holliday junction cleavage heterodimer > component EME1 (1):
evm.TU.AsparagusV1_08.1529.V1.1
